Organism: Lotus japonicus
Source: MapMan bin assignment (MapMan store resource 543)

ATP-dependent helicase (1):
lotjagi5g1v0088500

Regulatory protein (GLE1) of LOS4 helicase (2):
lotjagi6g1v0095800, lotjagi4g1v0084400

Regulatory protein (1):
lotjagi5g1v0067400

MapMan bin: RNA processing > RNA export > mRNA export regulation
Identifier: 16.3.4
Parent bin: RNA processing > RNA export
Child terms with annotated genes: RNA processing > RNA export > mRNA export regulation > ATP-dependent helicase (DBP5/LOS4) (1); RNA processing > RNA export > mRNA export regulation > regulatory protein (GLE1) of LOS4 helicase (2); RNA processing > RNA export > mRNA export regulation > regulatory protein (LNO1) (1)
